Glycolysis / Gluconeogenesis in Thermomonas fusca DSM 15424
Subsystem of EMBL GEMs Thermomonas fusca DSM 15424, a genome-scale metabolic model of Thermomonas fusca DSM 15424. It holds 18 reactions and 22 genes.
The model file names no subsystems; reactions are grouped by the subsystem or pathway that their identifiers have in BiGG, VMH, KEGG or MetaCyc, so a group may be only a fragment of its pathway.

1. Alcohol dehydrogenase (ethanol, NADP), EC 1.1.1.1, 1.1.1.184, 1.1.1.2
   Ethanol + Nicotinamide adenine dinucleotide phosphate ⇌ Acetaldehyde + H+ + Nicotinamide adenine dinucleotide phosphate - reduced  (cytosol)
   Genes: WP_028840040.1

2. Enolase, EC 4.2.1.11
   D-Glycerate 2-phosphate ⇌ H2O + Phosphoenolpyruvate  (cytosol)
   Genes: WP_028838969.1

3. Pyruvate kinase, EC 2.7.1.40
   ADP + H+ + Phosphoenolpyruvate → ATP + Pyruvate  (cytosol)
   Genes: WP_028838686.1 or WP_083960906.1

4. Pyruvate dehydrogenase, EC 2.3.1.12
   Coenzyme A + Nicotinamide adenine dinucleotide + Pyruvate → Acetyl-CoA + CO2 + Nicotinamide adenine dinucleotide - reduced  (cytosol)
   Genes: WP_028838708.1 and WP_028840285.1 and WP_051246627.1

5. Phosphoenolpyruvate synthase, EC 2.7.9.2
   ATP + H2O + Pyruvate → AMP + 2 H+ + Phosphoenolpyruvate + Phosphate  (cytosol)
   Genes: WP_038053632.1

6. Fructose-bisphosphate aldolase, EC 4.1.2.13
   D-Fructose 1,6-bisphosphate ⇌ Dihydroxyacetone phosphate + Glyceraldehyde 3-phosphate  (cytosol)

7. Triose-phosphate isomerase, EC 5.3.1.1
   Dihydroxyacetone phosphate ⇌ Glyceraldehyde 3-phosphate  (cytosol)
   Genes: WP_028839074.1

8. Glyceraldehyde-3-phosphate dehydrogenase, EC 1.2.1.59
   Glyceraldehyde 3-phosphate + Nicotinamide adenine dinucleotide + Phosphate ⇌ 3-Phospho-D-glyceroyl phosphate + H+ + Nicotinamide adenine dinucleotide - reduced  (cytosol)
   Genes: WP_028838681.1 or WP_028839362.1 or WP_028839619.1

9. Glyceraldehyde-3-phosphate dehydrogenase (NAD(P)+) (phosphorylating), EC 1.2.1.59
   3-Phospho-D-glyceroyl phosphate + H+ + Nicotinamide adenine dinucleotide phosphate - reduced → Glyceraldehyde 3-phosphate + Nicotinamide adenine dinucleotide phosphate + Phosphate  (cytosol)
   Genes: WP_028839619.1

10. Phosphoglycerate kinase, EC 2.7.2.3
   3-Phospho-D-glycerate + ATP ⇌ 3-Phospho-D-glyceroyl phosphate + ADP  (cytosol)
   Genes: WP_028838685.1

11. Fructose-bisphosphatase, EC 3.1.3.11
   D-Fructose 1,6-bisphosphate + H2O → D-Fructose 6-phosphate + Phosphate  (cytosol)
   Genes: WP_028838550.1

12. Glucose-6-phosphate isomerase, EC 5.3.1.9
   D-Glucose 6-phosphate ⇌ D-Fructose 6-phosphate  (cytosol)
   Genes: WP_038053443.1

13. Hexokinase (D-glucose:ATP), EC 2.7.1.2
   ATP + D-Glucose → ADP + D-Glucose 6-phosphate + H+  (cytosol)
   Genes: WP_028838792.1

14. PEPCK re, EC 4.1.1.32
   GTP + Oxaloacetate → CO2 + GDP + Phosphoenolpyruvate  (cytosol)
   Genes: WP_028839854.1

15. Phosphoglycerate mutase, EC 5.4.2.12
   D-Glycerate 2-phosphate ⇌ 3-Phospho-D-glycerate  (cytosol)
   Genes: WP_028838313.1 or WP_028839597.1 or WP_028839784.1 or WP_028840237.1

16. Glycogen phosphorylase
   Glycogen + Phosphate → D-Glucose 1-phosphate  (cytosol)

17. Glucose-1-phosphate adenylyltransferase, EC 2.7.7.27
   ATP + D-Glucose 1-phosphate + H+ → ADPglucose + Diphosphate  (cytosol)
   Genes: WP_028838273.1

18. Glycogen synthase (ADPGlc), EC 2.4.1.21
   ADPglucose → ADP + Glycogen + H+  (cytosol)